Fatty acid biosynthesis in Cucumis melo

Class: Lipid metabolism. Proteins placed by automatic annotation (unreviewed entries).

Member: beta-ketoacyl-[acyl-carrier-protein] synthase III (EC 2.3.1.180). Genes: LOC103482638 (A0A1S3ATE0)
  malonyl-[ACP] + acetyl-CoA + H(+) = 3-oxobutanoyl-[ACP] + CO2 + CoA [RHEA:12080]
Member: 3-oxoacyl-[acyl-carrier-protein] reductase (EC 1.1.1.100). Genes: LOC103487756 (A0A1S3BB44)
  a (3R)-hydroxyacyl-[ACP] + NADP(+) = a 3-oxoacyl-[ACP] + NADPH + H(+) [RHEA:17397]
Member: very-long-chain 3-oxoacyl-CoA synthase (EC 2.3.1.199). Genes: LOC103483144 (A0A1S3AVK6), LOC103483657 (A0A1S3AWF2), LOC103484018 (A0A1S3AXL7), LOC103484019 (A0A1S3AY28), LOC103484209 (A0A1S3AY99), LOC103487967 (A0A1S3BB12), LOC103489283 (A0A1S3BG90), LOC103490572 (A0A1S3BJH0), LOC103493715 (A0A1S3BVI4), LOC103497181 (A0A1S3C5N4), LOC103497180 (A0A1S3C5T5), LOC103500175 (A0A1S3CF09), LOC103500178 (A0A1S3CF49), LOC103502712 (A0A1S3CMS9), LOC103502720 (A0A1S4E502)
  a very-long-chain acyl-CoA + malonyl-CoA + H(+) = a very-long-chain 3-oxoacyl-CoA + CO2 + CoA [RHEA:32727]
Member: very-long-chain (3R)-3-hydroxyacyl-CoA dehydratase (EC 4.2.1.134). Genes: LOC103490580 (A0A1S3BJI8), LOC103493277 (A0A1S3BT98)
  a very-long-chain (3R)-3-hydroxyacyl-CoA = a very-long-chain (2E)-enoyl-CoA + H2O [RHEA:45812]
Other members. Genes: LOC103492902 (A0A1S3BS42), LOC103496408 (A0A1S3C3B6)
